A KEGG organism pathway
Organism: Cellvibrio sp. PSBB006 (Prokaryotes > Bacteria > other Gammaproteobacteria > Cellvibrio)
Derived from the reference map by orthology, which does not show that the pathway is active here.

## Reactions
- 3-[(3aS,4S,5R,7aS)-5-Hydroxy-7a-methyl-1-oxooctahydro-1H-inden-4-yl]-3-oxopropanoyl-CoA => Acetyl-CoA + (3aS,4S,5R,7aS)-5-Hydroxy-7a-methyl-1-oxooctahydro-1H-indene-4-carboxyl-CoA. 3-[(3aS,4S,5R,7aS)-5-Hydroxy-7a-methyl-1-oxooctahydro-1H-inden-4-yl]-3-oxopropanoyl-CoA + CoA <=> (3aS,4S,5R,7aS)-5-Hydroxy-7a-methyl-1-oxooctahydro-1H-indene-4-carboxyl-CoA + Acetyl-CoA (R13479, EC 2.3.1.16). Catalysed by acetyl-CoA acyltransferase: CBR65_02215.
- 9-Carboxy-6-methyl-3,7-dioxononanoyl-CoA => Acetyl-CoA + 7-Carboxy-4-methyl-5-oxoheptanoyl-CoA. 9-Carboxy-6-methyl-3,7-dioxononanoyl-CoA + CoA <=> 7-Carboxy-4-methyl-5-oxoheptanoyl-CoA + Acetyl-CoA (R13483, EC 2.3.1.16). Catalysed by acetyl-CoA acyltransferase: CBR65_02215.
- 3,24-Dioxocholest-4-en-26-oyl-CoA => Propanoyl-CoA + 3-Oxochol-4-en-24-oyl-CoA. 3,24-Dioxocholest-4-en-26-oyl-CoA + CoA <=> 3-Oxochol-4-en-24-oyl-CoA + Propanoyl-CoA (R13467, EC 2.3.1.16). Catalysed by acetyl-CoA acyltransferase: CBR65_02215.
- 3,22-Dioxochol-4-en-24-oyl-CoA => Acetyl-CoA + 3-Oxopregnene-20-carboxyl-CoA. 3,22-Dioxochol-4-en-24-oyl-CoA + CoA <=> 3-Oxopregnene-20-carboxyl-CoA + Acetyl-CoA (R13471, EC 2.3.1.16). Catalysed by acetyl-CoA acyltransferase: CBR65_02215.

Name of this pathway: Steroid degradation - Cellvibrio sp. PSBB006
KEGG pathway cell00984
Class: Metabolism > Xenobiotics biodegradation and metabolism
